Organism: Metallosphaera tengchongensis. Proteins placed by automatic annotation (unreviewed entries).

Sub-pathway: L-proline from L-glutamate 5-semialdehyde
Step 1 of 1: pyrroline-5-carboxylate reductase (EC 1.5.1.2). Genes: proC (GWK48_00190, A0A6N0NQQ3)
  L-proline + NAD(+) = (S)-1-pyrroline-5-carboxylate + NADH + 2 H(+) [RHEA:14105]
  L-proline + NADP(+) = (S)-1-pyrroline-5-carboxylate + NADPH + 2 H(+) [RHEA:14109]

Pathway: L-proline biosynthesis (amino-acid biosynthesis) in Metallosphaera tengchongensis.
